L-arginine biosynthesis in Erythrobacter litoralis

Class: Amino-acid biosynthesis. Proteins placed by automatic annotation (unreviewed entries).

Sub-pathway: N(2)-acetyl-L-ornithine from L-glutamate
Step 1 of 4: amino-acid N-acetyltransferase (EC 2.3.1.1); glutamate N-acetyltransferase (EC 2.3.1.35). Genes: argJ (EH32_06670, A0A074N1G7)
  L-glutamate + acetyl-CoA = N-acetyl-L-glutamate + CoA + H(+) [RHEA:24292]
  N(2)-acetyl-L-ornithine + L-glutamate = N-acetyl-L-glutamate + L-ornithine [RHEA:15349]
Step 2 of 4: acetylglutamate kinase (EC 2.7.2.8). Genes: argB (EH32_08840, A0A074MY56)
  N-acetyl-L-glutamate + ATP = N-acetyl-L-glutamyl 5-phosphate + ADP [RHEA:14629]
Step 3 of 4: N-acetyl-gamma-glutamyl-phosphate reductase (EC 1.2.1.38). Genes: argC (EH32_11800, A0A074MNG7)
  N-acetyl-L-glutamate 5-semialdehyde + phosphate + NADP(+) = N-acetyl-L-glutamyl 5-phosphate + NADPH + H(+) [RHEA:21588]
Step 4 of 4: acetylornithine transaminase (EC 2.6.1.11). Genes: argD (EH32_01555, A0A074MGQ9)
  N(2)-acetyl-L-ornithine + 2-oxoglutarate = N-acetyl-L-glutamate 5-semialdehyde + L-glutamate [RHEA:18049]

Sub-pathway: carbamoyl phosphate from bicarbonate
Step 1 of 1: carbamoyl-phosphate synthase (glutamine-hydrolyzing) (EC 6.3.5.5). Genes: carA (EH32_07240, A0A074NM69)
  hydrogencarbonate + L-glutamine + 2 ATP + H2O = carbamoyl phosphate + L-glutamate + 2 ADP + phosphate + 2 H(+) [RHEA:18633]
  L-glutamine + H2O = L-glutamate + NH4(+) [RHEA:15889]
Step 1 of 1: carbamoyl-phosphate synthase (glutamine-hydrolyzing) (EC 6.3.5.5); carbamoyl-phosphate synthase (ammonia) (EC 6.3.4.16). Genes: carB (EH32_07255, A0A074N1V1)
  hydrogencarbonate + L-glutamine + 2 ATP + H2O = carbamoyl phosphate + L-glutamate + 2 ADP + phosphate + 2 H(+) [RHEA:18633]
  hydrogencarbonate + NH4(+) + 2 ATP = carbamoyl phosphate + 2 ADP + phosphate + 2 H(+) [RHEA:18029]

Sub-pathway: L-arginine from L-ornithine and carbamoyl phosphate
Step 2 of 3: argininosuccinate synthase (EC 6.3.4.5). Genes: argG (EH32_15395, A0A074MIN9)
  L-citrulline + L-aspartate + ATP = 2-(N(omega)-L-arginino)succinate + AMP + diphosphate + H(+) [RHEA:10932]
Step 3 of 3: argininosuccinate lyase (EC 4.3.2.1). Genes: argH (EH32_04440, A0A074MAU1)
  2-(N(omega)-L-arginino)succinate = fumarate + L-arginine [RHEA:24020]
